Motor proteins - Raphanus sativus (radish)
KEGG pathway rsz04814
Organism: Raphanus sativus (radish) (Eukaryotes > Plants > Eudicots > Mustard family)
Genes are placed on KEGG's reference pathway by orthology. The organism may not use every step.
Class: Cellular Processes > Cell motility

Genes:
108822634: tubulin alpha-2 chain [K07374]
130496664: tubulin alpha-2 chain-like isoform X1 [K07374]
108812699: tubulin beta-2 chain [K07375]
108812964: tubulin beta-7 chain [K07375]
108822812: tubulin beta-9 chain [K07375]
108828200: tubulin beta-4 chain-like [K07375]
108854705: tubulin beta-4 chain [K07375]
108855297: tubulin beta-8 chain [K07375]
108847559: actin-7 [K10355]
108863417: actin-1 [K10355]
108808728: myosin-10-like [K10357]
108817938: myosin-16-like isoform X1 [K10357]
108832833: myosin-16-like [K10357]
108832834: myosin-16 isoform X1 [K10357]
108842586: myosin-2 [K10357]
108847930: LOW QUALITY PROTEIN: myosin-12 [K10357]
108848000: LOW QUALITY PROTEIN: myosin-10-like [K10357]
108849946: myosin-15 [K10357]
108854628: myosin-2 [K10357]
108855242: myosin-16 isoform X1 [K10357]
108856996: LOW QUALITY PROTEIN: myosin-8 [K10357]
108862671: myosin-9 [K10357]
130506403: myosin-4-like [K10357]
130511900: myosin-15-like isoform X1 [K10357]
108811304: F-actin-capping protein subunit alpha [K10364]
108812403: F-actin-capping protein subunit alpha-like [K10364]
108861241: F-actin-capping protein subunit alpha [K10364]
108824173: probable F-actin-capping protein subunit beta [K10365]
130506207: probable F-actin-capping protein subunit beta [K10365]
108861596: tubulin gamma [K10389]
108842767: kinesin-like protein KIN-5D [K10398]
108855467: kinesin-like protein KIN-5A [K10398]
108861917: kinesin-like protein KIN-12D [K10400]
108862221: kinesin-like protein KIN-12C isoform X1 [K10400]
108822098: LOW QUALITY PROTEIN: dynein light chain 1, cytoplasmic [K10418]
108828635: uncharacterized protein LOC108828635 [K10418]
108854585: uncharacterized protein LOC108854585 [K10418]
130502802: uncharacterized protein LOC130502802 [K10418]
108805411: kinesin-like protein KIN-7B [K11498]
108812416: kinesin-like protein KIN-7G [K11498]
108813199: kinesin-like protein KIN-7E [K11498]
108814752: kinesin-like protein KIN-7O [K11498]
108841983: kinesin-like protein KIN-7I [K11498]
108852210: kinesin-like protein KIN-7F [K11498]
108855364: kinesin-like protein KIN-7E isoform X1 [K11498]
108863013: kinesin-like protein KIN-7O isoform X1 [K11498]
